# Bacterial chemotaxis - Bartonella schoenbuchensis
KEGG pathway bsch02030
Organism: Bartonella schoenbuchensis (Prokaryotes > Bacteria > Alphaproteobacteria > Bartonella)
Projected from a reference pathway through KEGG orthologs, so not all of it need apply to this organism.
Only part of this genome's gene assignments is listed here.
Class: Cellular Processes > Cell motility

[Interactions and regulation (reference wiring, genes placed by orthology)]
- fliN acts indirectly on motA.

[Genes]
- fliN (AAJP84_06515): flagellar motor switch protein FliN [K02417]
- motA (AAJP84_06530): chemotaxis protein MotA [K02556]
